Thymidylate biosynthesis in Candidatus Phytoplasma australiense

Genome GCA_000069925.1 (Mycoplasmota); 3 of 7 orthologous groups present.

- Dut, dUTP pyrophosphatase (dUTPase) (COG0756; EC 3.6.1.23): PA0520 (CAM11854.1, 153 aa)
- ThyA, Thymidylate synthase (COG0207; EC 2.1.1.45): PA0084 (CAM11419.1, 288 aa)
- Tmk, Thymidylate kinase (COG0125; EC 2.7.4.9): PA0039 (CAM11374.1, 215 aa), PA0071 (CAM11406.1, 215 aa), PA0169 (CAM11504.1, 209 aa), PA0195 (CAM11530.1, 215 aa), PA0227 (CAM11562.1, 215 aa), PA0304 (CAM11639.1, 209 aa), PA0324 (CAM11659.1, 215 aa), PA0365 (CAM11700.1, 209 aa), PA0373 (CAM11708.1, 215 aa), PA0425 (CAM11759.1, 215 aa), PA0431 (CAM11765.1, 195 aa), PA0735 (CAM12069.1, 215 aa), PA0807 (CAM12141.1, 215 aa)
Not found in this genome: NrdD (COG1328), Dcd (COG0717), Dut2 (COG4508), ThyX (COG1351)
